A KEGG organism pathway
Organism: Saccharomyces cerevisiae (budding yeast) (Eukaryotes > Fungi > Ascomycetes > Saccharomycetes)

Reaction sequence 1:
1) (Glc)2 (GlcNAc)2 (Man)9 (Asn)1 => (Glc)1 (GlcNAc)2 (Man)9 (Asn)1. H2O + G00171 <=> D-Glucose + G00010 (R05980, EC 3.2.1.207). Catalysed by mannosyl-oligosaccharide alpha-1,3-glucosidase: ROT2 (YBR229C).
2) (Glc)1 (GlcNAc)2 (Man)9 (Asn)1 => (GlcNAc)2 (Man)9 (Asn)1. H2O + G00010 <=> D-Glucose + G00011 (R05981, EC 3.2.1.207). Catalysed by mannosyl-oligosaccharide alpha-1,3-glucosidase: ROT2.
3) (GlcNAc)2 (Man)9 (Asn)1 => (GlcNAc)2 (Man)8 (Asn)1. H2O + G00011 <=> D-Mannose + G10694 (R06722, EC 3.2.1.209). Catalysed by endoplasmic reticulum Man9GlcNAc2 1,2-alpha-mannosidase: MNS1 (YJR131W).
4) (GlcNAc)2 (Man)8 (Asn)1 => (GlcNAc)2 (Man)5 (Asn)1. G10694 + 3 H2O <=> G00012 + 3 D-Mannose (R12479, EC 3.2.1.113). Catalysed by mannosyl-oligosaccharide alpha-1,2-mannosidase: MNL2 (YLR057W).
5) (GlcNAc)2 (Man)5 (Asn)1 => (GlcNAc)2 (Man)9 (Asn)1. GDP-D-mannose + G10694 <=> GDP + G01813 (R08599, EC 2.4.1.232). Catalysed by alpha 1,6-mannosyltransferase: OCH1 (YGL038C).

Further reactions:
* (Glc)3 (GlcNAc)2 (Man)9 (PP-Dol)1 + Protein asparagine => Dolichyl diphosphate + (Glc)3 (GlcNAc)2 (Man)9 (Asn)1. Protein asparagine + G00008 <=> Dolichyl diphosphate + G00009 (R05976, EC 2.4.99.18). Catalysed by dolichyl-diphosphooligosaccharide---protein glycosyltransferase subunit 4: OST4 (YDL232W); dolichyl-diphosphooligosaccharide---protein glycosyltransferase: STT3 (YGL022W); dolichyl-diphosphooligosaccharide---protein glycosyltransferase subunit 1 (ribophorin I): OST1 (YJL002C); dolichyl-diphosphooligosaccharide---protein glycosyltransferase subunit 2 (ribophorin II): SWP1 (YMR149W); dolichyl-diphosphooligosaccharide---protein glycosyltransferase subunit DAD1/OST2: OST2 (YOR103C); dolichyl-diphosphooligosaccharide---protein glycosyltransferase subunit 3/6: OST6 (YML019W), OST3 (YOR085W); dolichyl-diphosphooligosaccharide---protein glycosyltransferase subunit DDOST/WBP1: WBP1 (YEL002C); dolichyl-diphosphooligosaccharide---protein glycosyltransferase subunit 5: OST5 (YGL226C-A).
* UDP-N-acetyl-D-glucosamine + N-Acetyl-D-glucosaminyldiphosphodolichol <=> UDP + N,N'-Chitobiosyldiphosphodolichol (R05970, EC 2.4.1.141). Catalysed by beta-1,4-N-acetylglucosaminyltransferase: ALG13 (YGL047W); beta-1,4-N-acetylglucosaminyltransferase: ALG14 (YBR070C).
* GDP-D-mannose + N,N'-Chitobiosyldiphosphodolichol <=> GDP + G00003 (R05972, EC 2.4.1.142). Catalysed by beta-1,4-mannosyltransferase: ALG1 (YBR110W).
* GDP-D-mannose + G00003 <=> GDP + G00004 (R05973, EC 2.4.1.132). Catalysed by alpha-1,3/alpha-1,6-mannosyltransferase: ALG2 (YGL065C).
* G00005 + GDP-D-mannose <=> G10526 + GDP (R06127, EC 2.4.1.131). Catalysed by alpha-1,2-mannosyltransferase: ALG11 (YNL048W).
* G10526 + GDP-D-mannose <=> G00006 + GDP (R06128, EC 2.4.1.131). Catalysed by alpha-1,2-mannosyltransferase: ALG11.
* GDP-D-mannose + G00004 <=> GDP + G00005 (R06238, EC 2.4.1.257). Catalysed by alpha-1,3/alpha-1,6-mannosyltransferase: ALG2.
* Dolichyl phosphate D-mannose + G00006 <=> Dolichyl phosphate + G10595 (R06258, EC 2.4.1.258). Catalysed by alpha-1,3-mannosyltransferase: ALG3 (YBL082C).
* Dolichyl phosphate D-mannose + G10596 <=> Dolichyl phosphate + G10597 (R06260, EC 2.4.1.260). Catalysed by alpha-1,6-mannosyltransferase: ALG12 (YNR030W).
* Dolichyl phosphate D-mannose + G10597 <=> Dolichyl phosphate + G00007 (R06261, EC 2.4.1.261). Catalysed by alpha-1,2-mannosyltransferase: ALG9 (YNL219C).

Interactions and regulation:
* MNS1 is linked to MNL2 (relation type not given).

Other genes on the map:
* MNN2 (YBR015C): alpha-1,2-mannosyltransferase MNN2 [K05535; EC 2.4.1.-]
* MNN10 (YDR245W): alpha-1,6-mannosyltransferase [K05531; EC 2.4.1.-]
* ANP1 (YEL036C): Anp1p [K05533; EC 2.4.1.-]
* MNN1 (YER001W): alpha-1,3-mannosyltransferase MNN1 [K05538; EC 2.4.1.-]
* MNN11 (YJL183W): alpha-1,6-mannosyltransferase [K05532; EC 2.4.1.-]
* MNN5 (YJL186W): alpha-1,2-mannosyltransferase MNN5 [K05536; EC 2.4.1.-]
* HOC1 (YJR075W): alpha-1,6-mannosyltransferase [K05534; EC 2.4.1.-]
* VAN1 (YML115C): Van1p [K05530; EC 2.4.1.-]
* MNN9 (YPL050C): mannosyltransferase complex subunit MNN9 [K05529; EC 2.4.1.232]
* KTR6 (YPL053C): putative mannosyltransferase [K05537; EC 2.7.8.-]

Name of this pathway: Various types of N-glycan biosynthesis - Saccharomyces cerevisiae (budding yeast)
KEGG pathway sce00513
Class: Metabolism > Glycan biosynthesis and metabolism

Modules complete in this genome:
* N-glycosylation by oligosaccharyltransferase (M00072)
* N-glycan biosynthesis, high-mannose type (M00074)
